Pathway: Inflammatory mediator regulation of TRP channels - Rattus norvegicus (rat)
KEGG pathway rno04750
Organism: Rattus norvegicus (rat) (Eukaryotes > Animals > Mammals > Rodents)
The steps and any description are KEGG's general ones. This genome's genes are matched to them by orthology.
Class: Organismal Systems > Sensory system

The TRP channels that exhibit a unique response to temperature have been given the name thermo-TRPs. Among all thermo- TRP channels, TRPV1-4, TRPM8, and TRPA1 are expressed in subsets of nociceptive dorsal root ganglion (DRG) neuron cell bodies including their peripheral and central projections. These channels can be modulated indirectly by inflammatory mediators such as PGE2, bradykinin, ATP, NGF, and proinflammatory cytokines that are generated during tissue injury. While the noxious heat receptor TRPV1 is sensitized (that is, their excitability can be increased) by post-translational modifications upon activation of G-protein coupled receptors (GPCRs) or tyrosine kinase receptors, the receptors for inflammatory mediators, the same action appears to mainly desensitize TRPM8, the main somatic innocuous cold sensor. This aforementioned sensitization could allow the receptor to become active at body temperature, so it not only contributes toward thermal hypersensitivity but also is possibly a substrate for ongoing persistent pain.

## Interactions and regulation
- Prostaglandin E2 activates Ptger2/Ptger4.
- Ptger2/Ptger4 activates Gnas.
- Gnas activates Adcy6 group (Adcy6, Adcy8, Adcy9, Adcy1, Adcy4, Adcy3, Adcy5, Adcy2, Adcy7).
- Adcy6 group activates 3',5'-Cyclic AMP.
- 3',5'-Cyclic AMP activates Prkaca/Prkacb.
- Prkaca/Prkacb activates Trpv1 by phosphorylation.
- Prkaca/Prkacb indirectly activates Trpv4.
- Prkaca/Prkacb indirectly inhibits Trpm8.
- Serotonin activates Htr2c/Htr2b/Htr2a.
- Htr2c/Htr2b/Htr2a activates Gnaq.
- Gnaq activates Pla2g4a group (Pla2g4a, Pla2g4e, Pla2g4b, Pla2g6, Pla2g4c, Pla2g4d, Pla2g4f) and Plcb1 group (Plcb1, Plcb4, Plcb3, Plcb2).
- Pla2g4a group activates Arachidonate.
- Plcb1 group activates D-myo-Inositol 1,4,5-trisphosphate and Diacylglycerol.
- D-myo-Inositol 1,4,5-trisphosphate activates Itpr1/Itpr3/Itpr2.
- Diacylglycerol activates Prkce.
- Prkce activates Ppp1ca/Ppp1cc/Ppp1cb and Trpv1.
- Prkce activates Trpa1 by phosphorylation.
- Ppp1ca/Ppp1cc/Ppp1cb inhibits Trpm8 by dephosphorylation.
- Kng2/Kng2l1/Kng1 activates Bdkrb2/Bdkrb1.
- Bdkrb2/Bdkrb1 activates Gnaq.
- Pla2g4a group activates Arachidonate/(5Z,7E,9E,14Z,17Z)-Icosapentaenoate and Lysophospholipid.
- Arachidonate/(5Z,7E,9E,14Z,17Z)-Icosapentaenoate inhibits Trpm8.
- Lysophospholipid activates Trpm8.
- 5,6-EET/8,9-EET activates Trpv4.
- F2rl1 activates Gnaq.
- Diacylglycerol activates Prkcd group (Prkcd, Prkca, Prkcg, Prkcb, Prkce, Prkch, Prkcq).
- Prkcd group activates Trpv4 by phosphorylation.
- Histamine activates Hrh1.
- Hrh1 activates Gnaq.
- ATP activates P2ry2.
- P2ry2 activates Gnaq.
- Calcium cation activates Prkce and Trpa1.
- 12(S)-HPETE activates Trpv1.
- H+ activates Trpv1 and Asic2 group (Asic2, Asic3, Asic5, Asic4, Asic1).
- Calcium cation activates Trpv1 and Calm1 group (Calm1, Calm3, Calml3, Calml5, Calm2, Calml4).
- Calm1 group activates Camk2g group (Camk2g, Camk2b, Camk2d, Camk2a).
- Camk2g group activates Trpv1 by phosphorylation.
- Capsaicin activates Trpv1.
- 12(S)-HPETE/15(S)-HPETE/5(S)-HETE activates Trpv1.
- Phorbol activates Trpv4.
- Il1b activates Il1rap/Il1r1.
- Il1rap/Il1r1 indirectly activates Map2k6/Map2k3.
- Map2k6/Map2k3 activates Mapk8 group (Mapk8, Mapk10, Mapk13, Mapk9, Mapk12, Mapk11, Mapk14).
- Mapk8 group indirectly activates Trpv1.
- Resiniferatoxin activates Trpv1.
- N-Arachidonyldopamine activates Trpv1.
- Anandamide activates Trpv1.
- Ethanol activates Trpv1.
- Igf1 activates Trpv2.
- (-)-Menthol activates Trpm8.
- Icilin activates Trpm8.
- 1,8-Cineole activates Trpm8.
- Cinnamaldehyde activates Trpa1.
- Allyl isothiocyanate activates Trpa1.
- Allicin activates Trpa1.
- Ngf activates Ntrk1.
- Ntrk1 activates Plcg1/Plcg2 and Pik3ca group (Pik3ca, Pik3r1, Pik3r2, Pik3cd, Pik3r3, Pik3cb).
- Pik3ca group activates Prkcd.
- Prkcd activates Src.
- Src activates Trpv1 by phosphorylation.
- Trpv1 indirectly activates Trpv1.
- Plcg1/Plcg2 activates Diacylglycerol and D-myo-Inositol 1,4,5-trisphosphate.
- Prkce activates Trpv1 by phosphorylation.
- (+)-Camphor/(-)-Camphor activates Trpv3.
- 2-Aminoethyl diphenylborinate activates Trpv3.
- Icilin activates Trpa1.

## Genes
- Alox12 (287454): polyunsaturated fatty acid lipoxygenase ALOX12 [K00458; EC 1.13.11.31]
- Alox12e (303252): polyunsaturated fatty acid (12S)/(13S)-lipoxygenase, epidermal-type [K00458; EC 1.13.11.31]
- 134484121: LOW QUALITY PROTEIN: phosphatidylinositol 4,5-bisphosphate 3-kinase catalytic subunit alpha isoform-like [K00922; EC 2.7.1.153]
- Pik3ca (170911): phosphatidylinositol 4,5-bisphosphate 3-kinase catalytic subunit alpha isoform [K00922; EC 2.7.1.153]
- Pik3cg (298947): phosphatidylinositol-4,5-bisphosphate 3-kinase catalytic subunit gamma isoform [K00922; EC 2.7.1.153]
- Pik3cd (366508): phosphatidylinositol 4,5-bisphosphate 3-kinase catalytic subunit delta isoform [K00922; EC 2.7.1.153]
- Pik3cb (85243): phosphatidylinositol 4,5-bisphosphate 3-kinase catalytic subunit beta isoform [K00922; EC 2.7.1.153]
- Plcg1 (25738): 1-phosphatidylinositol 4,5-bisphosphate phosphodiesterase gamma-1 [K01116; EC 3.1.4.11]
- Calm1 (24242): calmodulin-1 [K02183]
- Calm3 (24244): calmodulin-3 [K02183]
- Calml3 (307100): calmodulin-like protein 3 [K02183]
- Calml5 (364774): calmodulin-like protein 5 [K02183]
- Calm2 (50663): calmodulin-2 [K02183]
- Calml4 (691455): calmodulin-like protein 4 [K02183]
- Ngf (310738): beta-nerve growth factor precursor [K02582]
- Pik3r1 (25513): phosphatidylinositol 3-kinase regulatory subunit alpha [K02649]
- Pik3r2 (29741): phosphatidylinositol 3-kinase regulatory subunit beta [K02649]
- Pik3r5 (497931): phosphoinositide 3-kinase regulatory subunit 5 [K02649]
- Pik3r3 (60664): phosphatidylinositol 3-kinase regulatory subunit gamma [K02649]
- Prkca (24680): protein kinase C alpha type [K02677; EC 2.7.11.13]
- Ntrk1 (59109): high affinity nerve growth factor receptor precursor [K03176; EC 2.7.10.1]
- Kng2 (24903): T-kininogen 1 precursor [K03898]
- Kng2l1 (25087): kininogen-1 isoform 1 precursor [K03898]
- Kng1 (288001): T-kininogen 2 precursor [K03898]
- Bdkrb1 (81509): B1 bradykinin receptor [K03915]
- Bdkrb2 (25245): B2 bradykinin receptor isoform 2 [K03916]
- Hrh1 (24448): histamine H1 receptor [K04149]
- Htr2c (25187): 5-hydroxytryptamine receptor 2C [K04157]
- Htr2b (29581): 5-hydroxytryptamine receptor 2B [K04157]
- Htr2a (29595): 5-hydroxytryptamine receptor 2A [K04157]
- F2rl1 (116677): proteinase-activated receptor 2 precursor [K04234]
- Ptger2 (81752): prostaglandin E2 receptor EP2 subtype [K04259]
- Ptger4 (84023): prostaglandin E2 receptor EP4 subtype [K04261]
- P2ry2 (29597): P2Y purinoceptor 2 [K04269]
- Prkaca (25636): cAMP-dependent protein kinase catalytic subunit alpha [K04345; EC 2.7.11.11]
- Prkacb (293508): cAMP-dependent protein kinase catalytic subunit beta [K04345; EC 2.7.11.11]
- Il1r1 (25663): interleukin-1 receptor type 1 [K04386]
- Map2k3 (303200): dual specificity mitogen-activated protein kinase kinase 3 [K04432; EC 2.7.12.2]
- Map2k6 (114495): dual specificity mitogen-activated protein kinase kinase 6 [K04433; EC 2.7.12.2]
- Mapk8 (116554): mitogen-activated protein kinase 8 [K04440; EC 2.7.11.24]
- Mapk10 (25272): mitogen-activated protein kinase 10 isoform 2 [K04440; EC 2.7.11.24]
- Mapk9 (50658): mitogen-activated protein kinase 9 isoform 2 [K04440; EC 2.7.11.24]
- Mapk13 (29513): mitogen-activated protein kinase 13 [K04441; EC 2.7.11.24]
- Mapk12 (60352): mitogen-activated protein kinase 12 [K04441; EC 2.7.11.24]
- Mapk11 (689314): mitogen-activated protein kinase 11 [K04441; EC 2.7.11.24]
- Mapk14 (81649): mitogen-activated protein kinase 14 [K04441; EC 2.7.11.24]
- Camk2g (171140): calcium/calmodulin-dependent protein kinase type II subunit gamma [K04515; EC 2.7.11.17]
- Camk2b (24245): calcium/calmodulin-dependent protein kinase type II subunit beta isoform 2 [K04515; EC 2.7.11.17]
- Camk2d (24246): calcium/calmodulin-dependent protein kinase type II subunit delta [K04515; EC 2.7.11.17]
- Camk2a (25400): calcium/calmodulin-dependent protein kinase type II subunit alpha [K04515; EC 2.7.11.17]
- Il1b (24494): interleukin-1 beta [K04519]
- Gnas (24896): SCG6 (secretogranin VI) isoform SCG6 precursor [K04632]
- Gnaq (81666): guanine nucleotide-binding protein G(q) subunit alpha [K04634]
- Il1rap (25466): interleukin-1 receptor accessory protein precursor [K04723]
- Asic2 (25364): acid-sensing ion channel 2 isoform MDEG1 [K04828]
- Asic1 (79123): acid-sensing ion channel 1 [K04829]
- Asic3 (286920): acid-sensing ion channel 3 [K04830]
- Asic4 (63882): acid-sensing ion channel 4 [K04831]
- Asic5 (63866): acid-sensing ion channel 5 [K04832]
- Itpr1 (25262): inositol 1,4,5-trisphosphate receptor type 1 isoform 3 [K04958]
- Itpr2 (81678): inositol 1,4,5-trisphosphate receptor type 2 [K04959]
- Itpr3 (25679): inositol 1,4,5-trisphosphate receptor type 3 [K04960]
- Trpv2 (29465): transient receptor potential cation channel subfamily V member 2 [K04971]
- Trpv3 (497948): transient receptor potential cation channel subfamily V member 3 [K04972]
- Trpv4 (66026): transient receptor potential cation channel subfamily V member 4 [K04973]
- Trpm8 (171384): transient receptor potential cation channel subfamily M member 8 [K04983]
- Trpa1 (312896): transient receptor potential cation channel subfamily A member 1 [K04984]
- Trpv1 (83810): transient receptor potential cation channel subfamily V member 1 [K05222]
- Igf1 (24482): insulin-like growth factor I isoform d preproprotein [K05459]
- Src (83805): proto-oncogene tyrosine-protein kinase Src [K05704; EC 2.7.10.2]
- Plcb1 (24654): 1-phosphatidylinositol 4,5-bisphosphate phosphodiesterase beta-1 [K05858; EC 3.1.4.11]
- Plcb4 (25031): 1-phosphatidylinositol 4,5-bisphosphate phosphodiesterase beta-4 [K05858; EC 3.1.4.11]
- Plcb3 (29322): 1-phosphatidylinositol 4,5-bisphosphate phosphodiesterase beta-3 [K05858; EC 3.1.4.11]
- Plcb2 (85240): 1-phosphatidylinositol 4,5-bisphosphate phosphodiesterase beta-2 [K05858; EC 3.1.4.11]
- Plcg2 (29337): 1-phosphatidylinositol 4,5-bisphosphate phosphodiesterase gamma-2 [K05859; EC 3.1.4.11]
- Prkcd (170538): protein kinase C delta type [K06068; EC 2.7.11.13]
- Dlg5l1 (100363225): disks large homolog 5-like isoform X1 [K06269; EC 3.1.3.16]
- Ppp1ca (24668): serine/threonine-protein phosphatase PP1-alpha catalytic subunit [K06269; EC 3.1.3.16]
- Ppp1cc (24669): serine/threonine-protein phosphatase PP1-gamma catalytic subunit isoform 1 [K06269; EC 3.1.3.16]
- Ppp1cb (25594): serine/threonine-protein phosphatase PP1-beta catalytic subunit [K06269; EC 3.1.3.16]
- Cyp2c55 (100361492): cytochrome P450 2C55 precursor [K07413; EC 1.14.14.1]
- Cyp2c7l1 (100361547): cytochrome P450 2C7-like [K07413; EC 1.14.14.1]
- 100911718: cytochrome P450 2C6 isoform X1 [K07413; EC 1.14.14.1]
- Cyp2c66 (100912265): cytochrome P450 2C42-like isoform X1 [K07413; EC 1.14.14.1]
- Cyp2c6v1l1 (120093077): cytochrome P450 2C6 isoform X1 [K07413; EC 1.14.14.1]
- 120098584: cytochrome P450 2C7-like isoform X1 [K07413; EC 1.14.14.1]
- 134483996: cytochrome P450 2C7-like isoform X1 [K07413; EC 1.14.14.1]
- 134484003: cytochrome P450 2C7-like isoform X1 [K07413; EC 1.14.14.1]
- 134485234: cytochrome P450 2C6-like isoform X1 [K07413; EC 1.14.14.1]
- Cyp2c22 (171518): cytochrome P450 2C70 precursor [K07413; EC 1.14.14.1]
- Cyp2c13 (171521): cytochrome P450 2C13, male-specific precursor [K07413; EC 1.14.14.1]
- Cyp2c12 (25011): cytochrome P450 2C12, female-specific precursor [K07413; EC 1.14.14.1]
- Cyp2c11 (29277): cytochrome P450 2C11 precursor [K07413; EC 1.14.14.1]
- Cyp2c7 (29298): cytochrome P450 2C7 precursor [K07413; EC 1.14.14.1]
- Cyp2c6 (293989): cytochrome P450 2C6 precursor [K07413; EC 1.14.14.1]
- Cyp2c24 (499353): cytochrome P450, family 2, subfamily c, polypeptide 24 precursor [K07413; EC 1.14.14.1]
- Cyp2c23 (83790): cytochrome P450 2C23 [K07413; EC 1.14.14.1]
- 100912642: cytochrome P450 2J3-like isoform X1 [K07418; EC 1.14.14.1, 1.14.14.73, 1.14.14.74, 1.14.14.75]
- Cyp2j10 (313373): cytochrome P450, family 2, subfamily j, polypeptide 10 [K07418; EC 1.14.14.1, 1.14.14.73, 1.14.14.74, 1.14.14.75]
- Cyp2j3 (313375): cytochrome P450 2J3 [K07418; EC 1.14.14.1, 1.14.14.73, 1.14.14.74, 1.14.14.75]
- Cyp2j16 (502969): cytochrome P450 2J2-like [K07418; EC 1.14.14.1, 1.14.14.73, 1.14.14.74, 1.14.14.75]
- Cyp2j4 (65210): cytochrome P450, family 2, subfamily j, polypeptide 4 [K07418; EC 1.14.14.1, 1.14.14.73, 1.14.14.74, 1.14.14.75]
- Cyp4a2l1 (120102953): cytochrome P450, family 4, subfamily a, polypeptide 2 like 1 [K07425; EC 1.14.14.80]
- Cyp4a2 (24306): cytochrome P450 4A2 [K07425; EC 1.14.14.80]
- Cyp4a8 (266674): cytochrome P450 4A12 [K07425; EC 1.14.14.80]
- Cyp4a3 (298423): cytochrome P450 4A14 [K07425; EC 1.14.14.80]
- Cyp4a1 (50549): cytochrome P450 4A10 [K07425; EC 1.14.14.80]
- Adcy1 (305509): adenylate cyclase type 1 [K08041; EC 4.6.1.1]
- Adcy2 (81636): adenylate cyclase type 2 [K08042; EC 4.6.1.1]
- Adcy3 (64508): adenylate cyclase type 3 [K08043; EC 4.6.1.1]
- Adcy4 (54223): adenylate cyclase type 4 [K08044; EC 4.6.1.1]
- Adcy5 (64532): adenylate cyclase type 5 [K08045; EC 4.6.1.1]
- Adcy6 (25289): adenylate cyclase type 6 isoform 2 [K08046; EC 4.6.1.1]
- Adcy7 (84420): adenylate cyclase type 7 [K08047; EC 4.6.1.1]
- Adcy8 (29241): adenylate cyclase type 8 [K08048; EC 4.6.1.1]
- Adcy9 (302950): adenylate cyclase type 9 [K08049; EC 4.6.1.1]
- Pla2g4a (24653): cytosolic phospholipase A2 [K16342; EC 3.1.1.4]
- Pla2g4e (296091): cytosolic phospholipase A2 epsilon isoform X1 [K16342; EC 3.1.1.4]
- Pla2g4b (311341): cytosolic phospholipase A2 beta [K16342; EC 3.1.1.4]
- Pla2g4c (691810): phospholipase A2, group IVC [K16342; EC 3.1.1.4]
- Pla2g4d (691905): cytosolic phospholipase A2 delta [K16342; EC 3.1.1.4]
- Pla2g4f (691907): cytosolic phospholipase A2 zeta [K16342; EC 3.1.1.4]
- Pla2g6 (360426): 85/88 kDa calcium-independent phospholipase A2 isoform 1 [K16343; EC 3.1.1.4]
- Prkce (29340): protein kinase C epsilon type [K18050; EC 2.7.11.13]
- Prkch (81749): protein kinase C eta type [K18051; EC 2.7.11.13]
- Prkcq (85420): protein kinase C theta type [K18052; EC 2.7.11.13]
- Prkcb (25023): protein kinase C beta type isoform 2 [K19662; EC 2.7.11.13]
- Prkcg (24681): protein kinase C gamma type [K19663; EC 2.7.11.13]
